Organism: Plasmodium malariae. Proteins placed by automatic annotation (unreviewed entries).

Member: very-long-chain (3R)-3-hydroxyacyl-CoA dehydratase (EC 4.2.1.134). Genes: PmUG01_12033000 (PMUG01_12033000, A0A1D3SP95)
  a very-long-chain (3R)-3-hydroxyacyl-CoA = a very-long-chain (2E)-enoyl-CoA + H2O [RHEA:45812]

Pathway: fatty acid biosynthesis (lipid metabolism) in Plasmodium malariae.
